Sphingolipid metabolism - Bombus huntii (Hunt bumble bee)
KEGG pathway bhun00600
Organism: Bombus huntii (Hunt bumble bee) (Eukaryotes > Animals > Insects > Hymenoptera)
Derived from the reference map by orthology, which does not show that the pathway is active here.
Class: Metabolism > Lipid metabolism

Sphingosine biosynthesis (module M00099, complete in this genome):
(1) Palmitoyl-CoA => 3-Dehydrosphinganine. Palmitoyl-CoA + L-Serine <=> 3-Dehydrosphinganine + CoA + CO2 (R01281, EC 2.3.1.50). Catalysed by serine palmitoyltransferase: lace (126865676), Spt-I (126867011).
(2) 3-Dehydrosphinganine => Sphinganine. Sphinganine + NADP+ <=> 3-Dehydrosphinganine + NADPH + H+ (R02978, EC 1.1.1.102). Catalysed by 3-dehydrosphinganine reductase: Kdsr (126878369).
(3) Sphinganine => Dihydroceramide. Acyl-CoA + Sphinganine <=> CoA + Dihydroceramide (R06517, EC 2.3.1.291). Catalysed by sphingoid base N-palmitoyltransferase: schlank (126866879).
(4) Dihydroceramide => N-Acylsphingosine. Dihydroceramide + 2 Ferrocytochrome b5 + Oxygen + 2 H+ <=> N-Acylsphingosine + 2 Ferricytochrome b5 + 2 H2O (R06519, EC 1.14.19.17). Catalysed by sphingolipid 4-desaturase/C4-monooxygenase: ifc (126875409).
(5) N-Acylsphingosine => Sphingosine. N-Acylsphingosine + H2O <=> Fatty acid + Sphingosine (R01494, EC 3.5.1.23). Catalysed by alkaline ceramidase: bwa (126869464); neutral ceramidase: CDase (126874103).

Sphingosine degradation (module M00100, complete in this genome):
(1) Sphingosine => Sphingosine 1-phosphate. Sphingosine + ATP <=> Sphingosine 1-phosphate + ADP (R01926, EC 2.7.1.91). Catalysed by sphingosine kinase: Sk2 (126868696).
(2) Sphingosine 1-phosphate => Ethanolamine phosphate. Sphingosine 1-phosphate <=> Ethanolamine phosphate + Hexadecenal (R06516, EC 4.1.2.27). Catalysed by sphinganine-1-phosphate aldolase: Sply (126870593).

Further reactions:
N-Acylsphingosine => Glucosylceramide. UDP-glucose + N-Acylsphingosine <=> UDP + Glucosylceramide (R01497, EC 2.4.1.80). Catalysed by ceramide glucosyltransferase: GlcT (126863885).
Dihydroceramide => Sphinganine. Dihydroceramide + H2O <=> Fatty acid + Sphinganine (R06518, EC 3.5.1.23). Catalysed by neutral ceramidase: CDase.
Sphinganine => Sphinganine 1-phosphate. ATP + Sphinganine <=> ADP + Sphinganine 1-phosphate (R02976, EC 2.7.1.91). Catalysed by sphingosine kinase: Sk2.
Sphinganine 1-phosphate => Ethanolamine phosphate. Sphinganine 1-phosphate <=> Ethanolamine phosphate + Hexadecanal (R02464, EC 4.1.2.27). Catalysed by sphinganine-1-phosphate aldolase: Sply.
Sphinganine 1-phosphate => Sphinganine. Sphinganine 1-phosphate + H2O <=> Sphinganine + Orthophosphate (R06520, EC 3.1.3.4). Catalysed by phospholipid phosphatase: wun (126864161), 126864979; sphingosine-1-phosphate phosphatase 1: 126867523.
Phytoceramide => Phytosphingosine. Phytoceramide + H2O <=> Fatty acid + Phytosphingosine (R06528, EC 3.5.1.23). Catalysed by neutral ceramidase: CDase.
N-Acylsphingosine => Ceramide 1-phosphate. ATP + N-Acylsphingosine <=> ADP + Ceramide 1-phosphate (R01495, EC 2.7.1.138). Catalysed by ceramide kinase: Cerk (126864101).
Ceramide 1-phosphate => N-Acylsphingosine. Ceramide 1-phosphate + H2O <=> N-Acylsphingosine + Orthophosphate (R06522, EC 3.1.3.4). Catalysed by phospholipid phosphatase: wun, 126864979; sphingosine-1-phosphate phosphatase 1: 126867523.
N-Acylsphingosine => Ceramide phosphoethanolamine. CDP-ethanolamine + N-Acylsphingosine <=> CMP + Ceramide phosphoethanolamine (R01503, EC 2.7.8.48). Catalysed by ceramide phosphoethanolamine synthase: Cpes (126868939).
Sphingomyelin => N-Acylsphingosine. Sphingomyelin + H2O <=> N-Acylsphingosine + Choline phosphate (R02541, EC 3.1.4.12). Catalysed by sphingomyelin phosphodiesterase: 126872457; sphingomyelin phosphodiesterase 2: nSMase (126878054); sphingomyelin phosphodiesterase 4: 126864663.
N-Acylsphingosine <=> Sphingomyelin. N-Acylsphingosine + Phosphatidylcholine <=> Sphingomyelin + 1,2-Diacyl-sn-glycerol (R08969, EC 2.7.8.27). Catalysed by sphingomyelin synthase / ceramide phosphoethanolamine synthase / phosphatidylethanolamine phospholipase C: 126867315.
N-Acylsphingosine => Ceramide phosphoethanolamine. Phosphatidylethanolamine + N-Acylsphingosine <=> Ceramide phosphoethanolamine + 1,2-Diacyl-sn-glycerol (R13541, EC 2.7.8.48). Catalysed by sphingomyelin synthase / ceramide phosphoethanolamine synthase / phosphatidylethanolamine phospholipase C: 126867315; ceramide phosphoethanolamine synthase / phosphatidylethanolamine phospholipase C: SMSr (126868499).
Sphingosine => N-Acylsphingosine. Acyl-CoA + Sphingosine <=> CoA + N-Acylsphingosine (R01496, EC 2.3.1.291). Catalysed by sphingoid base N-palmitoyltransferase: schlank.
Glucosylceramide => N-Acylsphingosine. Glucosylceramide + H2O <=> D-Glucose + N-Acylsphingosine (R01498, EC 3.2.1.45). Catalysed by glucosylceramidase: 126874840, 126874967.
Lactosylceramide => Glucosylceramide. Lactosylceramide + H2O <=> Glucosylceramide + D-Galactose (R03355, EC 3.2.1.23). Catalysed by beta-galactosidase: 126870984.
Gangliotriaosylceramide-II3 sulfate => Lactosylceramide sulfate. Gangliotriaosylceramide-II3 sulfate + H2O <=> Lactosylceramide sulfate + N-Acetyl-D-galactosamine (R12963, EC 3.2.1.52). Catalysed by hexosaminidase: 126865596, Hexo1 (126865906).
Sphingosine 1-phosphate => Sphingosine. Sphingosine 1-phosphate + H2O <=> Sphingosine + Orthophosphate (R06521, EC 3.1.3.4). Catalysed by phospholipid phosphatase: wun, 126864979; sphingosine-1-phosphate phosphatase 1: 126867523.
Globoside => alpha-D-Galactosyl-(1->4)-beta-D-galactosyl-(1->4)-beta-D-glucosyl-(1<->1)-ceramide. alpha-D-Galactosyl-(1->4)-beta-D-galactosyl-(1->4)-beta-D-glucosyl-(1<->1)-ceramide + N-Acetyl-D-galactosamine <=> Globoside + H2O (R04184, EC 3.2.1.52). Catalysed by hexosaminidase: 126865596, Hexo1.
D-Galactosyl-N-acetyl-D-galactosaminyl-(N-acetylneuraminyl)-D-galactosyl-D-glucosylceramide => N-Acetyl-D-galactosaminyl-(N-acetylneuraminyl)-D-galactosyl-D-glucosylceramide. D-Galactosyl-N-acetyl-D-galactosaminyl-(N-acetylneuraminyl)-D-galactosyl-D-glucosylceramide + H2O <=> N-Acetyl-D-galactosaminyl-(N-acetylneuraminyl)-D-galactosyl-D-glucosylceramide + D-Galactose (R04633, EC 3.2.1.23). Catalysed by beta-galactosidase: 126870984.
N-Acetyl-D-galactosaminyl-(N-acetylneuraminyl)-D-galactosyl-D-glucosylceramide => GM3. N-Acetyl-D-galactosaminyl-(N-acetylneuraminyl)-D-galactosyl-D-glucosylceramide + H2O <=> GM3 + N-Acetyl-D-galactosamine (R04586, EC 3.2.1.52). Catalysed by hexosaminidase: 126865596, Hexo1.
GA1 => GA2. GA1 + H2O <=> GA2 + D-Galactose (R05112, EC 3.2.1.23). Catalysed by beta-galactosidase: 126870984.
GA2 => Lactosylceramide. GA2 + H2O <=> Lactosylceramide + N-Acetyl-D-galactosamine (R03492, EC 3.2.1.52). Catalysed by hexosaminidase: 126865596, Hexo1.
D-Glucosylsphingosine => Sphingosine. D-Glucosylsphingosine + H2O <=> D-Glucose + Sphingosine (R13178, EC 3.2.1.45). Catalysed by glucosylceramidase: 126874840, 126874967.

Other genes on the map:
Sap-r (126867466): prosaposin [K12382]

Modules complete in this genome:
Sphingosine biosynthesis (M00099)
Sphingosine degradation (M00100)
Ceramide biosynthesis (M00094)
